AGORA2 Turicibacter sanguinis ERR2230131: Fatty acid synthesis
Organism: Turicibacter sanguinis ERR2230131
76 reactions and 6 genes.

- proton + Malonyl-[acyl-carrier protein] + Octanoyl-ACP (n-C8:0ACP) → 3-Oxodecanoyl-[acyl-carrier protein] + acyl carrier protein + Carbon dioxide in the cytosol. 3-oxoacyl-[acyl-carrier-protein] synthase (n-C10:0) (EC 2.3.1.41), encoded by ERR2230131.contigs.RAST.CDS.1730 and ERR2230131.contigs.RAST.CDS.1726. MetaNetX MNXR81380.
- 3-Oxodecanoyl-[acyl-carrier protein] + proton + Nicotinamide adenine dinucleotide phosphate - reduced ⇌ (R)-3-Hydroxydecanoyl-[acyl-carrier protein] + Nicotinamide adenine dinucleotide phosphate in the cytosol. 3-oxoacyl-[acyl-carrier-protein] reductase (n-C10:0) (EC 1.1.1.100), encoded by ERR2230131.contigs.RAST.CDS.743 or ERR2230131.contigs.RAST.CDS.753 or ERR2230131.contigs.RAST.CDS.1766 or ERR2230131.contigs.RAST.CDS.1729. MetaNetX MNXR68183.
- 10-methyl-undecanoyl-ACP + proton + Malonyl-[acyl-carrier protein] → 12-methyl-3-oxo-tridecanoyl-ACP + acyl carrier protein + Carbon dioxide in the cytosol. 10-methyl-undecanoyl-ACPmalonyl-[acyl-carrier-protein] C-acyltransferase (decarboxylating) (EC 2.3.1.41), encoded by ERR2230131.contigs.RAST.CDS.1726 and ERR2230131.contigs.RAST.CDS.1730. MetaNetX MNXR47572.
- 12-methyl-3-oxo-tridecanoyl-ACP + proton + Nicotinamide adenine dinucleotide phosphate - reduced ⇌ 12-methyl-3-hydroxy-tridecanoyl-ACP + Nicotinamide adenine dinucleotide phosphate in the cytosol. 12-methyl-3-oxo-tridecanoyl-ACPNADP+ oxidoreductase (EC 1.1.1.100), encoded by ERR2230131.contigs.RAST.CDS.743 or ERR2230131.contigs.RAST.CDS.1729 or ERR2230131.contigs.RAST.CDS.1766 or ERR2230131.contigs.RAST.CDS.753. MetaNetX MNXR27700.
- Decanoyl-ACP (n-C10:0ACP) + proton + Malonyl-[acyl-carrier protein] → 3-Oxododecanoyl-[acyl-carrier protein] + acyl carrier protein + Carbon dioxide in the cytosol. 3-oxoacyl-[acyl-carrier-protein] synthase (n-C12:0) (EC 2.3.1.41), encoded by ERR2230131.contigs.RAST.CDS.1730 and ERR2230131.contigs.RAST.CDS.1726. MetaNetX MNXR81381.
- 3-Oxododecanoyl-[acyl-carrier protein] + proton + Nicotinamide adenine dinucleotide phosphate - reduced ⇌ (R)-3-Hydroxydodecanoyl-[acyl-carrier protein] + Nicotinamide adenine dinucleotide phosphate in the cytosol. 3-oxoacyl-[acyl-carrier-protein] reductase (n-C12:0) (EC 1.1.1.100), encoded by ERR2230131.contigs.RAST.CDS.1729 or ERR2230131.contigs.RAST.CDS.1766 or ERR2230131.contigs.RAST.CDS.753 or ERR2230131.contigs.RAST.CDS.743. MetaNetX MNXR68184.
- 12-methyl-tridecanoyl-ACP + proton + Malonyl-[acyl-carrier protein] → 14-methyl-3-oxo-pentadecanoyl-ACP + acyl carrier protein + Carbon dioxide in the cytosol. 12-methyl-tridecanoyl-ACPmalonyl-[acyl-carrier-protein] C-acyltransferase (decarboxylating) (EC 2.3.1.41), encoded by ERR2230131.contigs.RAST.CDS.1726 and ERR2230131.contigs.RAST.CDS.1730. MetaNetX MNXR47573.
- 14-methyl-3-oxo-pentadecanoyl-ACP + proton + Nicotinamide adenine dinucleotide phosphate - reduced ⇌ 14-methyl-3-hydroxy-pentadecanoyl-ACP + Nicotinamide adenine dinucleotide phosphate in the cytosol. 14-methyl-3-oxo-pentadecanoyl-ACPNADP+ oxidoreductase (EC 1.1.1.100), encoded by ERR2230131.contigs.RAST.CDS.743 or ERR2230131.contigs.RAST.CDS.1729 or ERR2230131.contigs.RAST.CDS.753 or ERR2230131.contigs.RAST.CDS.1766. MetaNetX MNXR27704.
- Dodecanoyl-ACP (n-C12:0ACP) + proton + Malonyl-[acyl-carrier protein] → 3-Oxotetradecanoyl-[acyl-carrier protein] + acyl carrier protein + Carbon dioxide in the cytosol. 3-oxoacyl-[acyl-carrier-protein] synthase (n-C14:0) (EC 2.3.1.41), encoded by ERR2230131.contigs.RAST.CDS.1730 and ERR2230131.contigs.RAST.CDS.1726. MetaNetX MNXR81382.
- 3-Oxotetradecanoyl-[acyl-carrier protein] + proton + Nicotinamide adenine dinucleotide phosphate - reduced ⇌ (R)-3-Hydroxytetradecanoyl-[acyl-carrier protein] + Nicotinamide adenine dinucleotide phosphate in the cytosol. 3-oxoacyl-[acyl-carrier-protein] reductase (n-C14:0) (EC 1.1.1.100), encoded by ERR2230131.contigs.RAST.CDS.1766 or ERR2230131.contigs.RAST.CDS.753 or ERR2230131.contigs.RAST.CDS.1729 or ERR2230131.contigs.RAST.CDS.743. MetaNetX MNXR68185.
- proton + Malonyl-[acyl-carrier protein] + Myristoyl-ACP (n-C14:0ACP) → 3-Oxohexadecanoyl-[acyl-carrier protein] + acyl carrier protein + Carbon dioxide in the cytosol. 3-oxoacyl-[acyl-carrier-protein] synthase (n-C16:0) (EC 2.3.1.41), encoded by ERR2230131.contigs.RAST.CDS.1726 and ERR2230131.contigs.RAST.CDS.1730. MetaNetX MNXR81383.
- 3-Oxohexadecanoyl-[acyl-carrier protein] + proton + Nicotinamide adenine dinucleotide phosphate - reduced ⇌ R-3-hydroxypalmitoyl-[acyl-carrier protein] + Nicotinamide adenine dinucleotide phosphate in the cytosol. 3-oxoacyl-[acyl-carrier-protein] reductase (n-C16:0) (EC 1.1.1.100), encoded by ERR2230131.contigs.RAST.CDS.1729 or ERR2230131.contigs.RAST.CDS.1766 or ERR2230131.contigs.RAST.CDS.753 or ERR2230131.contigs.RAST.CDS.743. MetaNetX MNXR68186.
- proton + Malonyl-[acyl-carrier protein] + Palmitoyl-ACP (n-C16:0ACP) → 3-Oxooctadecanoyl-[acyl-carrier protein] + acyl carrier protein + Carbon dioxide in the cytosol. 3-oxoacyl-[acyl-carrier-protein] synthase (n-C18:0) (EC 2.3.1.41), encoded by ERR2230131.contigs.RAST.CDS.1730 and ERR2230131.contigs.RAST.CDS.1726. MetaNetX MNXR79893.
- 3-Oxooctadecanoyl-[acyl-carrier protein] + proton + Nicotinamide adenine dinucleotide phosphate - reduced ⇌ (R)-3-Hydroxyoctadecanoyl-[acyl-carrier protein] + Nicotinamide adenine dinucleotide phosphate in the cytosol. 3-oxoacyl-[acyl-carrier-protein] reductase (n-C18:0) (EC 1.1.1.100), encoded by ERR2230131.contigs.RAST.CDS.1766 or ERR2230131.contigs.RAST.CDS.753 or ERR2230131.contigs.RAST.CDS.1729 or ERR2230131.contigs.RAST.CDS.743. MetaNetX MNXR27735.
- 2-methylpropionyl-ACP,isobutyryl-ACP + proton + Malonyl-[acyl-carrier protein] → 4-methyl-3-oxo-pentanoyl-ACP + acyl carrier protein + Carbon dioxide in the cytosol. 2-methylpropionyl-ACPmalonyl-[acyl-carrier-protein] C-acyltransferase (decarboxylating) (EC 2.3.1.41), encoded by ERR2230131.contigs.RAST.CDS.1726 and ERR2230131.contigs.RAST.CDS.1730. MetaNetX MNXR47568.
- 4-methyl-3-oxo-pentanoyl-ACP + proton + Nicotinamide adenine dinucleotide phosphate - reduced ⇌ 4-methyl-3-hydroxy-pentanoyl-ACP + Nicotinamide adenine dinucleotide phosphate in the cytosol. 4-methyl-3-oxo-pentanoyl-ACPNADP+ oxidoreductase (EC 1.1.1.100), encoded by ERR2230131.contigs.RAST.CDS.743 or ERR2230131.contigs.RAST.CDS.1766 or ERR2230131.contigs.RAST.CDS.753 or ERR2230131.contigs.RAST.CDS.1729. MetaNetX MNXR27684.
- 3-methylbutanoyl-ACP,isovaleryl-ACP + proton + Malonyl-[acyl-carrier protein] → 5-methyl-3-oxo-hexanoyl-ACP + acyl carrier protein + Carbon dioxide in the cytosol. 3-methylbutanoyl-ACPmalonyl-[acyl-carrier-protein] C-acyltransferase (decarboxylating) (EC 2.3.1.41), encoded by ERR2230131.contigs.RAST.CDS.1730 and ERR2230131.contigs.RAST.CDS.1726. MetaNetX MNXR47561.
- 5-methyl-3-oxo-hexanoyl-ACP + proton + Nicotinamide adenine dinucleotide phosphate - reduced ⇌ 5-methyl-3-hydroxy-hexanoyl-ACP + Nicotinamide adenine dinucleotide phosphate in the cytosol. 5-methyl-3-oxo-hexanoyl-ACPNADP+ oxidoreductase (EC 1.1.1.100), encoded by ERR2230131.contigs.RAST.CDS.743 or ERR2230131.contigs.RAST.CDS.1766 or ERR2230131.contigs.RAST.CDS.753 or ERR2230131.contigs.RAST.CDS.1729. MetaNetX MNXR27659.
- 5-methyl-3-hydroxy-hexanoyl-ACP → 5-methyl-trans-hex-2-enoyl-ACP + Water in the cytosol. 5-methyl-3-hydroxy-hexanoyl-ACP hydro-lyase (EC 4.2.1.59), no gene assigned. MetaNetX MNXR27660.
- 5-methyl-trans-hex-2-enoyl-ACP + proton + Nicotinamide adenine dinucleotide phosphate - reduced → 5-methyl-hexanoyl-ACP + Nicotinamide adenine dinucleotide phosphate in the cytosol. 5mthex2eACP[c][e]:nad[c]P+ oxidoreductase (A-specific) (EC 1.3.1.10), no gene assigned. MetaNetX MNXR27661.
- 5-methyl-hexanoyl-ACP + proton + Malonyl-[acyl-carrier protein] → 7-methyl-3-oxo-octanoyl-ACP + acyl carrier protein + Carbon dioxide in the cytosol. 5-methyl-hexanoyl-ACPmalonyl-[acyl-carrier-protein] C-acyltransferase (decarboxylating) (EC 2.3.1.41), encoded by ERR2230131.contigs.RAST.CDS.1726 and ERR2230131.contigs.RAST.CDS.1730. MetaNetX MNXR47562.
- 7-methyl-3-oxo-octanoyl-ACP + proton + Nicotinamide adenine dinucleotide phosphate - reduced ⇌ 7-methyl-3-hydroxy-octanoyl-ACP + Nicotinamide adenine dinucleotide phosphate in the cytosol. 7-methyl-3-oxo-octanoyl-ACPNADP+ oxidoreductase (EC 1.1.1.100), encoded by ERR2230131.contigs.RAST.CDS.743 or ERR2230131.contigs.RAST.CDS.1729 or ERR2230131.contigs.RAST.CDS.1766 or ERR2230131.contigs.RAST.CDS.753. MetaNetX MNXR27663.
- 7-methyl-3-hydroxy-octanoyl-ACP → 7-methyl-trans-oct-2-enoyl-ACP + Water in the cytosol. 7-methyl-3-hydroxy-octanoyl-ACP hydro-lyase (EC 4.2.1.59), no gene assigned. MetaNetX MNXR27664.
- 7-methyl-trans-oct-2-enoyl-ACP + proton + Nicotinamide adenine dinucleotide phosphate - reduced → 7-methyl-octanoyl-ACP + Nicotinamide adenine dinucleotide phosphate in the cytosol. 7mtoct2eACP[c][e]:nad[c]P+ oxidoreductase (A-specific) (EC 1.3.1.10), no gene assigned. MetaNetX MNXR27665.
- 7-methyl-octanoyl-ACP + proton + Malonyl-[acyl-carrier protein] → 9-methyl-3-oxo-decanoyl-ACP + acyl carrier protein + Carbon dioxide in the cytosol. 7-methyl-octanoyl-ACPmalonyl-[acyl-carrier-protein] C-acyltransferase (decarboxylating) (EC 2.3.1.41), encoded by ERR2230131.contigs.RAST.CDS.1730 and ERR2230131.contigs.RAST.CDS.1726. MetaNetX MNXR47563.
- 9-methyl-3-oxo-decanoyl-ACP + proton + Nicotinamide adenine dinucleotide phosphate - reduced ⇌ 9-methyl-3-hydroxy-decanoyl-ACP + Nicotinamide adenine dinucleotide phosphate in the cytosol. 9-methyl-3-oxo-decanoyl-ACPNADP+ oxidoreductase (EC 1.1.1.100), encoded by ERR2230131.contigs.RAST.CDS.753 or ERR2230131.contigs.RAST.CDS.1766 or ERR2230131.contigs.RAST.CDS.1729 or ERR2230131.contigs.RAST.CDS.743. MetaNetX MNXR27667.
- 9-methyl-3-hydroxy-decanoyl-ACP → 9-methyl-trans-dec-2-enoyl-ACP + Water in the cytosol. 9-methyl-3-hydroxy-decanoyl-ACP hydro-lyase (EC 4.2.1.59), no gene assigned. MetaNetX MNXR27668.
- 9-methyl-trans-dec-2-enoyl-ACP + proton + Nicotinamide adenine dinucleotide phosphate - reduced → 9-methyl-decanoyl-ACP + Nicotinamide adenine dinucleotide phosphate in the cytosol. 9mtdec2eACP[c][e]:nad[c]P+ oxidoreductase (A-specific (EC 1.3.1.10), no gene assigned. MetaNetX MNXR27669.
- 9-methyl-decanoyl-ACP + proton + Malonyl-[acyl-carrier protein] → 11-methyl-3-oxo-dodecanoyl-ACP + acyl carrier protein + Carbon dioxide in the cytosol. 9-methyl-decanoyl-ACPmalonyl-[acyl-carrier-protein] C-acyltransferase (decarboxylating) (EC 2.3.1.41), encoded by ERR2230131.contigs.RAST.CDS.1730 and ERR2230131.contigs.RAST.CDS.1726. MetaNetX MNXR47564.
- 11-methyl-3-oxo-dodecanoyl-ACP + proton + Nicotinamide adenine dinucleotide phosphate - reduced ⇌ 11-methyl-3-hydroxy-dodecanoyl-ACP + Nicotinamide adenine dinucleotide phosphate in the cytosol. 11-methyl-3-oxo-dodecanoyl-ACPNADP+ oxidoreductase (EC 1.1.1.100), encoded by ERR2230131.contigs.RAST.CDS.743 or ERR2230131.contigs.RAST.CDS.753 or ERR2230131.contigs.RAST.CDS.1766 or ERR2230131.contigs.RAST.CDS.1729. MetaNetX MNXR27671.
- 11-methyl-3-hydroxy-dodecanoyl-ACP → 11-methyl-trans-dodec-2-enoyl-ACP + Water in the cytosol. 11-methyl-3-hydroxy-dodecanoyl-ACP hydro-lyase (EC 4.2.1.59), no gene assigned. MetaNetX MNXR27672.
- 11-methyl-trans-dodec-2-enoyl-ACP + proton + Nicotinamide adenine dinucleotide - reduced → 11-methyl-dodecanoyl-ACP + Nicotinamide adenine dinucleotide in the cytosol. 11-methyl-trans-dodec-2-enoyl-ACPNAD+ oxidoreductase (A-specific) (EC 1.3.1.9), no gene assigned. MetaNetX MNXR27716.
- 11-methyl-dodecanoyl-ACP + proton + Malonyl-[acyl-carrier protein] → 13-methyl-3-oxo-tetra-decanoyl-ACP + acyl carrier protein + Carbon dioxide in the cytosol. 11-methyl-dodecanoyl-ACPmalonyl-[acyl-carrier-protein] C-acyltransferase (decarboxylating) (EC 2.3.1.41), encoded by ERR2230131.contigs.RAST.CDS.1726 and ERR2230131.contigs.RAST.CDS.1730. MetaNetX MNXR47565.
- 13-methyl-3-oxo-tetra-decanoyl-ACP + proton + Nicotinamide adenine dinucleotide phosphate - reduced ⇌ 13-methyl-3-hydroxy-tetra-decanoyl-ACP + Nicotinamide adenine dinucleotide phosphate in the cytosol. 13-methyl-3-oxo-tetra-decanoyl-ACPNADP+ oxidoreductase (EC 1.1.1.100), encoded by ERR2230131.contigs.RAST.CDS.743 or ERR2230131.contigs.RAST.CDS.1766 or ERR2230131.contigs.RAST.CDS.753 or ERR2230131.contigs.RAST.CDS.1729. MetaNetX MNXR27675.
- 13-methyl-3-hydroxy-tetra-decanoyl-ACP → 13-methyl-trans-tetra-dec-2-enoyl-ACP + Water in the cytosol. 13-methyl-3-hydroxy-tetra-decanoyl-ACP hydro-lyase (EC 4.2.1.59), no gene assigned. MetaNetX MNXR27676.
- 13-methyl-trans-tetra-dec-2-enoyl-ACP + proton + Nicotinamide adenine dinucleotide - reduced → 13-methyl-tetra-decanoyl-ACP + Nicotinamide adenine dinucleotide in the cytosol. 13-methyl-trans-tetra-dec-2-enoyl-ACPNAD+ oxidoreductase (A-specific) (EC 1.3.1.9), no gene assigned. MetaNetX MNXR27717.
- 13-methyl-tetra-decanoyl-ACP + proton + Malonyl-[acyl-carrier protein] → 15-methyl-3-oxo-hexa-decanoyl-ACP + acyl carrier protein + Carbon dioxide in the cytosol. 13-methyl-tetra-decanoyl-ACPmalonyl-[acyl-carrier-protein] C-acyltransferase (decarboxylating) (EC 2.3.1.41), encoded by ERR2230131.contigs.RAST.CDS.1730 and ERR2230131.contigs.RAST.CDS.1726. MetaNetX MNXR47566.
- 15-methyl-3-oxo-hexa-decanoyl-ACP + proton + Nicotinamide adenine dinucleotide phosphate - reduced ⇌ 15-methyl-3-hydroxy-hexa-decanoyl-ACP + Nicotinamide adenine dinucleotide phosphate in the cytosol. 15-methyl-3-oxo-hexa-decanoyl-ACPNADP+ oxidoreductase (EC 1.1.1.100), encoded by ERR2230131.contigs.RAST.CDS.743 or ERR2230131.contigs.RAST.CDS.1729 or ERR2230131.contigs.RAST.CDS.1766 or ERR2230131.contigs.RAST.CDS.753. MetaNetX MNXR27679.
- 15-methyl-3-hydroxy-hexa-decanoyl-ACP → 15-methyl-trans-hexa-dec-2-enoyl-ACP + Water in the cytosol. 15-methyl-3-hydroxy-hexa-decanoyl-ACP hydro-lyase (EC 4.2.1.59), no gene assigned. MetaNetX MNXR27680.
- 15-methyl-trans-hexa-dec-2-enoyl-ACP + proton + Nicotinamide adenine dinucleotide - reduced → 15-methyl-hexa-decanoyl-ACP + Nicotinamide adenine dinucleotide in the cytosol. 15-methyl-trans-hexa-dec-2-enoyl-ACPNAD+ oxidoreductase (A-specific) (EC 1.3.1.9), no gene assigned. MetaNetX MNXR27718.
- 2-methylbutanoyl-ACP,2-methylbutyryl-ACP + proton + Malonyl-[acyl-carrier protein] → 4-methyl-3-oxo-hexanoyl-ACP + acyl carrier protein + Carbon dioxide in the cytosol. 4-methyl-3-oxo-hexanoyl-ACPmalonyl-[acyl-carrier-protein] C-acyltransferase (decarboxylating) (EC 2.3.1.41), encoded by ERR2230131.contigs.RAST.CDS.1730 and ERR2230131.contigs.RAST.CDS.1726. MetaNetX MNXR47554.
- 4-methyl-3-oxo-hexanoyl-ACP + proton + Nicotinamide adenine dinucleotide phosphate - reduced ⇌ 4-methyl-3-hydroxy-hexanoyl-ACP + Nicotinamide adenine dinucleotide phosphate in the cytosol. 4-methyl-3-oxo-hexanoyl-ACPNADP+ oxidoreductase (EC 1.1.1.100), encoded by ERR2230131.contigs.RAST.CDS.1766 or ERR2230131.contigs.RAST.CDS.753 or ERR2230131.contigs.RAST.CDS.1729 or ERR2230131.contigs.RAST.CDS.743. MetaNetX MNXR27634.
- 4-methyl-3-hydroxy-hexanoyl-ACP → 4-methyl-trans-hex-2-enoyl-ACP + Water in the cytosol. 4-methyl-3-hydroxy-hexanoyl-ACP hydro-lyase (EC 4.2.1.59), no gene assigned. MetaNetX MNXR27635.
- 4-methyl-trans-hex-2-enoyl-ACP + proton + Nicotinamide adenine dinucleotide phosphate - reduced → 4-methyl-hexanoyl-ACP + Nicotinamide adenine dinucleotide phosphate in the cytosol. 4mthex2eACP[c][e]:nad[c]P+ oxidoreductase (A-specific) (EC 1.3.1.10), no gene assigned. MetaNetX MNXR27636.
- 4-methyl-hexanoyl-ACP + proton + Malonyl-[acyl-carrier protein] → 6-methyl-3-oxo-octanoyl-ACP + acyl carrier protein + Carbon dioxide in the cytosol. 4-methyl-hexanoyl-ACPmalonyl-[acyl-carrier-protein] C-acyltransferase (decarboxylating) (EC 2.3.1.41), encoded by ERR2230131.contigs.RAST.CDS.1726 and ERR2230131.contigs.RAST.CDS.1730. MetaNetX MNXR47555.
- 6-methyl-3-oxo-octanoyl-ACP + proton + Nicotinamide adenine dinucleotide phosphate - reduced ⇌ 6-methyl-3-hydroxy-octanoyl-ACP + Nicotinamide adenine dinucleotide phosphate in the cytosol. 6-methyl-3-oxo-octanoyl-ACPNADP+ oxidoreductase (EC 1.1.1.100), encoded by ERR2230131.contigs.RAST.CDS.743 or ERR2230131.contigs.RAST.CDS.1729 or ERR2230131.contigs.RAST.CDS.1766 or ERR2230131.contigs.RAST.CDS.753. MetaNetX MNXR27638.
- 6-methyl-3-hydroxy-octanoyl-ACP → 6-methyl-trans-oct-2-enoyl-ACP + Water in the cytosol. 6-methyl-3-hydroxy-octanoyl-ACP hydro-lyase (EC 4.2.1.59), no gene assigned. MetaNetX MNXR27639.
- 6-methyl-trans-oct-2-enoyl-ACP + proton + Nicotinamide adenine dinucleotide - reduced → 6-methyl-octanoyl-ACP + Nicotinamide adenine dinucleotide in the cytosol. 6-methyl-trans-oct-2-enoyl-ACPNAD+ oxidoreductase (A-specific) (EC 1.3.1.9), no gene assigned. MetaNetX MNXR27708.
- 6-methyl-octanoyl-ACP + proton + Malonyl-[acyl-carrier protein] → 8-methyl-3-oxo-decanoyl-ACP + acyl carrier protein + Carbon dioxide in the cytosol. 6-methyl-octanoyl-ACPmalonyl-[acyl-carrier-protein] C-acyltransferase (decarboxylating) (EC 2.3.1.41), encoded by ERR2230131.contigs.RAST.CDS.1726 and ERR2230131.contigs.RAST.CDS.1730. MetaNetX MNXR47556.
- 8-methyl-3-oxo-decanoyl-ACP + proton + Nicotinamide adenine dinucleotide phosphate - reduced ⇌ 8-methyl-3-hydroxy-decanoyl-ACP + Nicotinamide adenine dinucleotide phosphate in the cytosol. 8-methyl-3-oxo-decanoyl-ACPNADP+ oxidoreductase (EC 1.1.1.100), encoded by ERR2230131.contigs.RAST.CDS.743 or ERR2230131.contigs.RAST.CDS.753 or ERR2230131.contigs.RAST.CDS.1766 or ERR2230131.contigs.RAST.CDS.1729. MetaNetX MNXR27642.
- 8-methyl-3-hydroxy-decanoyl-ACP → 8-methyl-trans-dec-2-enoyl-ACP + Water in the cytosol. 8-methyl-3-hydroxy-decanoyl-ACP hydro-lyase (EC 4.2.1.59), no gene assigned. MetaNetX MNXR27643.
- 8-methyl-trans-dec-2-enoyl-ACP + proton + Nicotinamide adenine dinucleotide - reduced → 8-methyl-decanoyl-ACP + Nicotinamide adenine dinucleotide in the cytosol. 8-methyl-trans-dec-2-enoyl-ACPNAD+ oxidoreductase (A-specific) (EC 1.3.1.9), no gene assigned. MetaNetX MNXR27709.
- 8-methyl-decanoyl-ACP + proton + Malonyl-[acyl-carrier protein] → 10-methyl-3-oxo-dodecanoyl-ACP + acyl carrier protein + Carbon dioxide in the cytosol. 8-methyl-decanoyl-ACPmalonyl-[acyl-carrier-protein] C-acyltransferase (decarboxylating) (EC 2.3.1.41), encoded by ERR2230131.contigs.RAST.CDS.1726 and ERR2230131.contigs.RAST.CDS.1730. MetaNetX MNXR47557.
- 10-methyl-3-oxo-dodecanoyl-ACP + proton + Nicotinamide adenine dinucleotide phosphate - reduced ⇌ 10-methyl-3-hydroxy-dodecanoyl-ACP + Nicotinamide adenine dinucleotide phosphate in the cytosol. 10-methyl-3-oxo-dodecanoyl-ACPNADP+ oxidoreductase (EC 1.1.1.100), encoded by ERR2230131.contigs.RAST.CDS.1729 or ERR2230131.contigs.RAST.CDS.753 or ERR2230131.contigs.RAST.CDS.1766 or ERR2230131.contigs.RAST.CDS.743. MetaNetX MNXR27646.
- 10-methyl-3-hydroxy-dodecanoyl-ACP → 10-methyl-trans-dodec-2-enoyl-ACP + Water in the cytosol. 10-methyl-3-hydroxy-dodecanoyl-ACP hydro-lyase (EC 4.2.1.59), no gene assigned. MetaNetX MNXR27647.
- 10-methyl-trans-dodec-2-enoyl-ACP + proton + Nicotinamide adenine dinucleotide phosphate - reduced → 10-methyl-dodecanoyl-ACP + Nicotinamide adenine dinucleotide phosphate in the cytosol. 10mtddec2eACP[c][e]:nad[c]P+ oxidoreductase (A-specific) (EC 1.3.1.10), no gene assigned. MetaNetX MNXR27648.
- 10-methyl-dodecanoyl-ACP + proton + Malonyl-[acyl-carrier protein] → 12-methyl-3-oxo-tetra-decanoyl-ACP + acyl carrier protein + Carbon dioxide in the cytosol. 10-methyl-dodecanoyl-ACPmalonyl-[acyl-carrier-protein] C-acyltransferase (decarboxylating) (EC 2.3.1.41), encoded by ERR2230131.contigs.RAST.CDS.1730 and ERR2230131.contigs.RAST.CDS.1726. MetaNetX MNXR47558.
- 12-methyl-3-oxo-tetra-decanoyl-ACP + proton + Nicotinamide adenine dinucleotide phosphate - reduced ⇌ 12-methyl-3-hydroxy-tetra-decanoyl-ACP + Nicotinamide adenine dinucleotide phosphate in the cytosol. 12-methyl-3-oxo-tetra-decanoyl-ACPNADP+ oxidoreductase (EC 1.1.1.100), encoded by ERR2230131.contigs.RAST.CDS.743 or ERR2230131.contigs.RAST.CDS.753 or ERR2230131.contigs.RAST.CDS.1766 or ERR2230131.contigs.RAST.CDS.1729. MetaNetX MNXR27650.
- 12-methyl-3-hydroxy-tetra-decanoyl-ACP → 12-methyl-trans-tetra-dec-2-enoyl-ACP + Water in the cytosol. 12-methyl-3-hydroxy-tetra-decanoyl-ACP hydro-lyase (EC 4.2.1.59), no gene assigned. MetaNetX MNXR27651.
- 12-methyl-trans-tetra-dec-2-enoyl-ACP + proton + Nicotinamide adenine dinucleotide - reduced → 12-methyl-tetra-decanoyl-ACP + Nicotinamide adenine dinucleotide in the cytosol. 12-methyl-trans-tetra-dec-2-enoyl-ACPNAD+ oxidoreductase (A-specific) (EC 1.3.1.9), no gene assigned. MetaNetX MNXR27711.
- 12-methyl-tetra-decanoyl-ACP + proton + Malonyl-[acyl-carrier protein] → 14-methyl-3-oxo-hexa-decanoyl-ACP + acyl carrier protein + Carbon dioxide in the cytosol. 12-methyl-tetra-decanoyl-ACPmalonyl-[acyl-carrier-protein] C-acyltransferase (decarboxylating) (EC 2.3.1.41), encoded by ERR2230131.contigs.RAST.CDS.1730 and ERR2230131.contigs.RAST.CDS.1726. MetaNetX MNXR47559.
- 14-methyl-3-oxo-hexa-decanoyl-ACP + proton + Nicotinamide adenine dinucleotide phosphate - reduced ⇌ 14-methyl-3-hydroxy-hexa-decanoyl-ACP + Nicotinamide adenine dinucleotide phosphate in the cytosol. 14-methyl-3-oxo-hexa-decanoyl-ACPNADP+ oxidoreductase (EC 1.1.1.100), encoded by ERR2230131.contigs.RAST.CDS.1729 or ERR2230131.contigs.RAST.CDS.753 or ERR2230131.contigs.RAST.CDS.1766 or ERR2230131.contigs.RAST.CDS.743. MetaNetX MNXR27654.
- 14-methyl-3-hydroxy-hexa-decanoyl-ACP → 14-methyl-trans-hexa-dec-2-enoyl-ACP + Water in the cytosol. 14-methyl-3-hydroxy-hexa-decanoyl-ACP hydro-lyase (EC 4.2.1.59), no gene assigned. MetaNetX MNXR27655.
- 14-methyl-trans-hexa-dec-2-enoyl-ACP + proton + Nicotinamide adenine dinucleotide phosphate - reduced → 14-methyl-hexa-decanoyl-ACP + Nicotinamide adenine dinucleotide phosphate in the cytosol. 14mtpalm2eACP[c][e]:nad[c]P+ oxidoreductase (A-specific) (EC 1.3.1.10), no gene assigned. MetaNetX MNXR27656.
- 4-methyl-pentanoyl-ACP + proton + Malonyl-[acyl-carrier protein] → 6-methyl-3-oxo-heptanoyl-ACP + acyl carrier protein + Carbon dioxide in the cytosol. 4-methyl-pentanoyl-ACPmalonyl-[acyl-carrier-protein] C-acyltransferase (decarboxylating) (EC 2.3.1.41), encoded by ERR2230131.contigs.RAST.CDS.1726 and ERR2230131.contigs.RAST.CDS.1730. MetaNetX MNXR47569.
- 6-methyl-3-oxo-heptanoyl-ACP + proton + Nicotinamide adenine dinucleotide phosphate - reduced ⇌ 6-methyl-3-hydroxy-heptanoyl-ACP + Nicotinamide adenine dinucleotide phosphate in the cytosol. 6-methyl-3-oxo-heptanoyl-ACPNADP+ oxidoreductase (EC 1.1.1.100), encoded by ERR2230131.contigs.RAST.CDS.743 or ERR2230131.contigs.RAST.CDS.1766 or ERR2230131.contigs.RAST.CDS.753 or ERR2230131.contigs.RAST.CDS.1729. MetaNetX MNXR27688.
- Butyryl-ACP (n-C4:0ACP) + proton + Malonyl-[acyl-carrier protein] → 3-Oxohexanoyl-[acyl-carrier protein] + acyl carrier protein + Carbon dioxide in the cytosol. 3-oxoacyl-[acyl-carrier-protein] synthase (n-C6:0) (EC 2.3.1.41), encoded by ERR2230131.contigs.RAST.CDS.1730 and ERR2230131.contigs.RAST.CDS.1726. MetaNetX MNXR81385.
- 3-Oxohexanoyl-[acyl-carrier protein] + proton + Nicotinamide adenine dinucleotide phosphate - reduced ⇌ (R)-3-Hydroxyhexanoyl-[acyl-carrier protein] + Nicotinamide adenine dinucleotide phosphate in the cytosol. 3-oxoacyl-[acyl-carrier-protein] reductase (n-C6:0) (EC 1.1.1.100), encoded by ERR2230131.contigs.RAST.CDS.743 or ERR2230131.contigs.RAST.CDS.1729 or ERR2230131.contigs.RAST.CDS.1766 or ERR2230131.contigs.RAST.CDS.753. MetaNetX MNXR68190.
- 6-methyl-heptanoyl-ACP + proton + Malonyl-[acyl-carrier protein] → 8-methyl-3-oxo-nonanoyl-ACP + acyl carrier protein + Carbon dioxide in the cytosol. 6-methyl-heptanoyl-ACPmalonyl-[acyl-carrier-protein] C-acyltransferase (decarboxylating) (EC 2.3.1.41), encoded by ERR2230131.contigs.RAST.CDS.1726 and ERR2230131.contigs.RAST.CDS.1730. MetaNetX MNXR47570.
- 8-methyl-3-oxo-nonanoyl-ACP + proton + Nicotinamide adenine dinucleotide phosphate - reduced ⇌ 8-methyl-3-hydroxy-nonanoyl-ACP + Nicotinamide adenine dinucleotide phosphate in the cytosol. 8-methyl-3-oxo-nonanoyl-ACPNADP+ oxidoreductase (EC 1.1.1.100), encoded by ERR2230131.contigs.RAST.CDS.1766 or ERR2230131.contigs.RAST.CDS.753 or ERR2230131.contigs.RAST.CDS.1729 or ERR2230131.contigs.RAST.CDS.743. MetaNetX MNXR27692.
- proton + Hexanoyl-ACP (n-C6:0ACP) + Malonyl-[acyl-carrier protein] → 3-Oxooctanoyl-[acyl-carrier protein] + acyl carrier protein + Carbon dioxide in the cytosol. 3-oxoacyl-[acyl-carrier-protein] synthase (n-C8:0) (EC 2.3.1.41), encoded by ERR2230131.contigs.RAST.CDS.1730 and ERR2230131.contigs.RAST.CDS.1726. MetaNetX MNXR81386.
- 3-Oxooctanoyl-[acyl-carrier protein] + proton + Nicotinamide adenine dinucleotide phosphate - reduced ⇌ (R)-3-Hydroxyoctanoyl-[acyl-carrier protein] + Nicotinamide adenine dinucleotide phosphate in the cytosol. 3-oxoacyl-[acyl-carrier-protein] reductase (n-C8:0) (EC 1.1.1.100), encoded by ERR2230131.contigs.RAST.CDS.753 or ERR2230131.contigs.RAST.CDS.1766 or ERR2230131.contigs.RAST.CDS.1729 or ERR2230131.contigs.RAST.CDS.743. MetaNetX MNXR68191.
- 8-methyl-nonanoyl-ACP + proton + Malonyl-[acyl-carrier protein] → 10-methyl-3-oxo-undecanoyl-ACP + acyl carrier protein + Carbon dioxide in the cytosol. 8-methyl-nonanoyl-ACPmalonyl-[acyl-carrier-protein] C-acyltransferase (decarboxylating) (EC 2.3.1.41), encoded by ERR2230131.contigs.RAST.CDS.1730 and ERR2230131.contigs.RAST.CDS.1726. MetaNetX MNXR47571.
- 10-methyl-3-oxo-undecanoyl-ACP + proton + Nicotinamide adenine dinucleotide phosphate - reduced ⇌ 10-methyl-3-hydroxy-undecanoyl-ACP + Nicotinamide adenine dinucleotide phosphate in the cytosol. 10-methyl-3-oxo-undecanoyl-ACPNADP+ oxidoreductase (EC 1.1.1.100), encoded by ERR2230131.contigs.RAST.CDS.743 or ERR2230131.contigs.RAST.CDS.1766 or ERR2230131.contigs.RAST.CDS.753 or ERR2230131.contigs.RAST.CDS.1729. MetaNetX MNXR27696.
- Acetyl-ACP + proton + Malonyl-[acyl-carrier protein] → acyl carrier protein + Acetoacetyl-ACP + Carbon dioxide in the cytosol. beta-ketoacyl-ACP synthase (EC 2.3.1.41), encoded by ERR2230131.contigs.RAST.CDS.1726 and ERR2230131.contigs.RAST.CDS.1730. MetaNetX MNXR83172.
- Acetoacetyl-ACP + proton + Nicotinamide adenine dinucleotide phosphate - reduced ⇌ (3R)-3-Hydroxyacyl-[acyl-carrier protein] + Nicotinamide adenine dinucleotide phosphate in the cytosol. 3-oxoacyl-[acyl-carrier-protein] reductase (n-C4:0) (EC 1.1.1.100), encoded by ERR2230131.contigs.RAST.CDS.743 or ERR2230131.contigs.RAST.CDS.1766 or ERR2230131.contigs.RAST.CDS.753 or ERR2230131.contigs.RAST.CDS.1729. MetaNetX MNXR74285.

Genes: ERR2230131.contigs.RAST.CDS.743, ERR2230131.contigs.RAST.CDS.753, ERR2230131.contigs.RAST.CDS.1766, ERR2230131.contigs.RAST.CDS.1729, ERR2230131.contigs.RAST.CDS.1730, ERR2230131.contigs.RAST.CDS.1726